Glycerophospholipid metabolism in Micromonospora matsumotoense

Class: Membrane lipid metabolism. Proteins placed by automatic annotation (unreviewed entries).

Member: glycerol-3-phosphate dehydrogenase [NAD(P)(+)] (EC 1.1.1.94); glycerol-3-phosphate dehydrogenase (NAD(+)) (EC 1.1.1.8). Genes: gpsA (GA0070216_106135, A0A1C4YE41)
  sn-glycerol 3-phosphate + NAD(+) = dihydroxyacetone phosphate + NADH + H(+) [RHEA:11092]
  sn-glycerol 3-phosphate + NADP(+) = dihydroxyacetone phosphate + NADPH + H(+) [RHEA:11096]
